Iron-sulfur cluster biosynthesis in [Clostridium] fimetarium

Class: Cofactor biosynthesis. Proteins placed by automatic annotation (unreviewed entries).

Member: cysteine desulfurase (EC 2.8.1.7). Genes: iscS (SAMN05421659_10699, A0A1I0PX50)
  (sulfur carrier)-H + L-cysteine = (sulfur carrier)-SH + L-alanine [RHEA:43892]
